# Ubiquinone and other terpenoid-quinone biosynthesis - Candidatus Electronema aureum
KEGG pathway eaq00130
Organism: Candidatus Electronema aureum (Prokaryotes > Bacteria > Thermodesulfobacteriota > Electronema)
Projected from a reference pathway through KEGG orthologs, so not all of it need apply to this organism.
Only part of this genome's gene assignments is listed here.
Class: Metabolism > Metabolism of cofactors and vitamins

Ubiquinone (UQ), also called coenzyme Q, and plastoquinone (PQ) are electron carriers in oxidative phosphorylation and photosynthesis, respectively. The quinoid nucleus of ubiquinone is derived from the shikimate pathway; 4-hydroxybenzoate is directly formed from chorismate in bacteria, while it can be formed from either chorismate or tyrosine in yeast. The following biosynthesis of terpenoid moiety involves reactions of prenylation, decarboxylation, and three hydroxylations alternating with three methylations. The order of these reactions are somewhat different between bacteria and yeast. Phylloquinone (vitamin K1), menaquinone (vitamin K2), and tocopherol (vitamin E) are fat-soluble vitamins. Phylloquinone is a compound present in all photosynthetic plants serving as a cofactor for photosystem I-mediated electron transport. Menaquinone is an obligatory component of the electron-transfer pathway in bacteria.

Menaquinone biosynthesis, futalosine pathway (module M00930, partly present):
(1) Chorismate => 3-[(1-Carboxyvinyl)oxy]benzoate. Chorismate <=> 3-[(1-Carboxyvinyl)oxy]benzoate + H2O (R10666, EC 4.2.1.151). Catalysed by chorismate dehydratase: LDFHOB_05450.
(2) 3-[(1-Carboxyvinyl)oxy]benzoate => 6-Amino-6-deoxyfutalosine. S-Adenosyl-L-methionine + 3-[(1-Carboxyvinyl)oxy]benzoate + H2O <=> 6-Amino-6-deoxyfutalosine + L-Methionine + HCO3- (R10667, EC 2.5.1.120). Catalysed by aminodeoxyfutalosine synthase: mqnE (LDFHOB_04740).
(3) 6-Amino-6-deoxyfutalosine => Futalosine. Reaction R10695.
(4) Futalosine => Dehypoxanthine futalosine. Futalosine + H2O <=> Dehypoxanthine futalosine + Hypoxanthine (R08587, EC 3.2.2.26). Catalysed by futalosine hydrolase: mqnB (LDFHOB_05590).
(5) Dehypoxanthine futalosine => Cyclic dehypoxanthine futalosine. Dehypoxanthine futalosine + S-Adenosyl-L-methionine <=> Cyclic dehypoxanthine futalosine + 5'-Deoxyadenosine + L-Methionine (R08588, EC 1.21.98.1). Catalysed by cyclic dehypoxanthinyl futalosine synthase: mqnC (LDFHOB_04730).
(6) Cyclic dehypoxanthine futalosine => 1,4-Dihydroxy-6-naphthoate. Reaction R08589.

Further reactions:
* 4-Hydroxy-3-polyprenylbenzoate => 2-Polyprenylphenol. 2-Polyprenylphenol + CO2 <=> 4-Hydroxy-3-polyprenylbenzoate (R04985, EC 4.1.1.98). Catalysed by flavin prenyltransferase: ubiX (LDFHOB_05460).
